One subsystem of AGORA2 Streptococcus agalactiae ERR2221321, a genome-scale metabolic model of Streptococcus agalactiae ERR2221321, version 2.01: 15 reactions and 5 genes.

- H2O + Sucrose 6-phosphate -> D-Fructose + D-Glucose 6-phosphate in the cytosol. beta-fructofuranosidase (EC 3.2.1.26), no gene assigned.
- ADP alpha-D-glucoside(2-) -> ADP + Glycogen + H+ in the cytosol. glycogen synthase (ADPGlc) (EC 2.4.1.21), encoded by ERR2221321.contigs.RAST.CDS.1678.
- Glycogen + phosphate -> D-Glucose 1-phosphate in the cytosol. glycogen phosphorylase, encoded by ERR2221321.contigs.RAST.CDS.2000.
- maltopentaose + phosphate <-> D-Glucose 1-phosphate + Maltotetraose in the cytosol. Maltodextrin phosphorylase (maltopentaose) (EC 2.4.1.1), encoded by ERR2221321.contigs.RAST.CDS.2000.
- Maltohexaose + phosphate <-> D-Glucose 1-phosphate + maltopentaose in the cytosol. Maltodextrin phosphorylase (maltohexaose) (EC 2.4.1.1), encoded by ERR2221321.contigs.RAST.CDS.2000.
- maltoheptaose + phosphate <-> D-Glucose 1-phosphate + Maltohexaose in the cytosol. Maltodextrin phosphorylase (maltoheptaose) (EC 2.4.1.1), encoded by ERR2221321.contigs.RAST.CDS.2000.
- Maltose + Maltohexaose -> D-glucose + maltoheptaose in the cytosol. Amylomaltase (maltohexaose) (EC 2.4.1.25), encoded by ERR2221321.contigs.RAST.CDS.1999.
- Maltose + maltopentaose -> D-glucose + Maltohexaose in the cytosol. Amylomaltase (maltopentaose) (EC 2.4.1.25), encoded by ERR2221321.contigs.RAST.CDS.1999.
- Maltose + Maltotetraose -> D-glucose + maltopentaose in the cytosol. Amylomaltase (maltotetraose) (EC 2.4.1.25), encoded by ERR2221321.contigs.RAST.CDS.1999.
- H2O + Maltose 6-phosphate -> D-Glucose 6-phosphate + D-glucose in the cytosol. maltose-6-phosphate hydrolase (EC 3.2.1.122), no gene assigned.
- H2O + maltotriose -> D-glucose + Maltose in the cytosol. Maltodextrin Glucosidase (Maltotriose) (EC 3.2.1.20), no gene assigned.
- Maltose + maltotriose -> D-glucose + Maltotetraose in the cytosol. Amylomaltase (maltotriose) (EC 2.4.1.25), encoded by ERR2221321.contigs.RAST.CDS.1999.
- Acetyl-CoA + Maltose <-> Acetyl-maltose + CoA in the cytosol. maltose O-acetyltransferase (EC 2.3.1.79), encoded by ERR2221321.contigs.RAST.CDS.782.
- 399 H2O + pullulan (n=1200 repeat units, alpha-1,4 and alph-1,6 bounds) -> 400 maltotriose in the extracellular space. pullulane hydrolysis by alpha-1,6 pullulanase and alpha-amylase (EC 3.2.1.41), no gene assigned.
- H2O + alpha,alpha-Trehalose 6-phosphate -> D-Glucose 6-phosphate + D-glucose in the cytosol. trehalose-6-phosphate hydrolase (EC 3.2.1.93), encoded by ERR2221321.contigs.RAST.CDS.316.

Genes: ERR2221321.contigs.RAST.CDS.1999, ERR2221321.contigs.RAST.CDS.2000, ERR2221321.contigs.RAST.CDS.1678, ERR2221321.contigs.RAST.CDS.782, ERR2221321.contigs.RAST.CDS.316

Subsystem: Starch and sucrose metabolism